Organism: Candidatus Acidiferrum panamense. Proteins placed by automatic annotation (unreviewed entries).

Member: pyridoxal 5'-phosphate synthase (glutamine hydrolyzing) (EC 4.3.3.6); glutaminase (EC 3.5.1.2). Genes: pdxT (HRJ53_23430, A0A7V8NUU4)
  aldehydo-D-ribose 5-phosphate + D-glyceraldehyde 3-phosphate + L-glutamine = pyridoxal 5'-phosphate + L-glutamate + phosphate + 3 H2O + H(+) [RHEA:31507]
  L-glutamine + H2O = L-glutamate + NH4(+) [RHEA:15889]

Pathway: pyridoxal 5'-phosphate biosynthesis (cofactor biosynthesis) in Candidatus Acidiferrum panamense.
